Organism: Caballeronia arvi. Proteins placed by automatic annotation (unreviewed entries).

Sub-pathway: sn-glycerol 3-phosphate from glycerol
Step 1 of 1: glycerol kinase (EC 2.7.1.30). Genes: glpK (AWB74_03451, A0A158J7I4)
  glycerol + ATP = sn-glycerol 3-phosphate + ADP + H(+) [RHEA:21644]

Pathway: glycerol degradation via glycerol kinase pathway (polyol metabolism) in Caballeronia arvi.
